Pathway: Tyrosine metabolism - Corynebacterium appendicis
KEGG pathway capp00350
Organism: Corynebacterium appendicis (Prokaryotes > Bacteria > Actinomycetota > Corynebacterium)
Projected from a reference pathway through KEGG orthologs, so not all of it need apply to this organism.
Class: Metabolism > Amino acid metabolism

## Reactions
L-Tyrosine <=> 3-(4-Hydroxyphenyl)pyruvate. L-Tyrosine + 2-Oxoglutarate <=> 3-(4-Hydroxyphenyl)pyruvate + L-Glutamate (R00734, EC 2.6.1.9). Catalysed by histidinol-phosphate aminotransferase: pat (CAPP_00460), hisC (CAPP_07710).
Succinate semialdehyde => Succinate. Succinate semialdehyde + NAD+ + H2O <=> Succinate + NADH + H+ (R00713, EC 1.2.1.16). Catalysed by succinate-semialdehyde dehydrogenase / glutarate-semialdehyde dehydrogenase: gabD1 (CAPP_00185), gabD2 (CAPP_00260).
Succinate semialdehyde => Succinate. Succinate semialdehyde + NADP+ + H2O <=> Succinate + NADPH + H+ (R00714, EC 1.2.1.16, 1.2.1.79). Catalysed by succinate-semialdehyde dehydrogenase / glutarate-semialdehyde dehydrogenase: gabD1, gabD2.
3,4-Dihydroxyphenylethyleneglycol <=> 3,4-Dihydroxymandelaldehyde. 3,4-Dihydroxyphenylethyleneglycol + NAD+ <=> 3,4-Dihydroxymandelaldehyde + NADH + H+ (R04880, EC 1.1.1.1). Catalysed by alcohol dehydrogenase, propanol-preferring: adh2 (CAPP_10200).
